Organism: Legionella norrlandica. Proteins placed by automatic annotation (unreviewed entries).

Sub-pathway: D-alanine from L-alanine
Step 1 of 1: alanine racemase (EC 5.1.1.1). Genes: EP47_03360 (A0A0A2SVA9)
  L-alanine = D-alanine [RHEA:20249]

Pathway: D-alanine biosynthesis (amino-acid biosynthesis) in Legionella norrlandica.
